Glyoxylate and dicarboxylate metabolism in Nitrospiraceae bacterium
Subsystem of Nitrospiraceae bacterium isolate NOB01 (Dengtongchu/Genome-metabolic-model), a genome-scale metabolic model of Nitrospiraceae bacterium. It holds 4 reactions and 2 genes.
The model file names no subsystems; reactions are grouped by the subsystem or pathway that their identifiers have in BiGG, VMH, KEGG or MetaCyc, so a group may be only a fragment of its pathway.

1. 2-dehydro-3-deoxy-phosphogluconate aldolase (DDPGA), EC 4.1.3.16, 4.1.3.42
   4 Hydroxy 2 oxoglutarate ⇌ Glyoxylate + Pyruvate  (cytosol)

2. Glyoxylate dehydrogenase (GLXO3r), EC 1.2.3.5
   Glyoxylate + H2O + O2 → Hydrogen peroxide + H+ + Oxalate  (cytosol)

3. Glycolate oxidase (GLYCTO1), EC 1.1.3.15
   Glycolate + O2 → Glyoxylate + Hydrogen peroxide  (cytosol)
   Genes: MEX5213529_1

4. Tartronate semialdehyde reductase (NADP) (TRSARyr)
   2-Hydroxy-3-oxopropanoate + H+ + NADPH → (R)-Glycerate + NADP+  (cytosol)
   Genes: MEX5215088_1

Genes: MEX5213529_1, MEX5215088_1